# ZNF22
Organism: Homo sapiens
Evidence: text mining, prediction, high-throughput screens or automatic expansion of pathway diagrams; not curated as such by hand
Identifier: P17026
Protein name: Zinc finger protein 22

Text-mined or predicted regulation:
E2F4 (Transcription factor E2F4) regulates transcription of ZNF22 [HTRIdb, PAZAR, DoRothEA confidence D; PMID 17531812]
Transcription factors without a cited paper, each regulates transcription of ZNF22: CEBPA, CTCF, EGR1, FOXA1, GATA2, HNF4A, STAT1, TFAP2C [PAZAR, DoRothEA confidence D]; E2F6 [ENCODE-proximal]; ETS1 [ARACNe-GTEx, PAZAR, DoRothEA confidence D]